Pathway: Cysteine and methionine metabolism - Bradyrhizobium diazoefficiens USDA 110
KEGG pathway bja00270
Organism: Bradyrhizobium diazoefficiens USDA 110 (Prokaryotes > Bacteria > Alphaproteobacteria > Bradyrhizobium)
Genes are placed on KEGG's reference pathway by orthology. The organism may not use every step.
Class: Metabolism > Amino acid metabolism

Cysteine biosynthesis, serine => cysteine (module M00021, complete in this genome)
Step 1: L-Serine <=> O-Acetyl-L-serine. L-Serine + Acetyl-CoA <=> O-Acetyl-L-serine + CoA (R00586, EC 2.3.1.30). Catalysed by serine O-acetyltransferase: cysE (bll5586), cysE (blr2371), cysE (bll7158).
Step 2: O-Acetyl-L-serine + Hydrogen sulfide => L-Cysteine. O-Acetyl-L-serine + Hydrogen sulfide <=> L-Cysteine + Acetate (R00897, EC 2.5.1.47). Catalysed by cysteine synthase: bll0236, cysK (bll4453), cysK (bll4682).

Methionine biosynthesis, aspartate => homoserine => methionine (module M00017, partly present)
Step 1: L-Aspartate => 4-Phospho-L-aspartate. ATP + L-Aspartate <=> ADP + 4-Phospho-L-aspartate (R00480, EC 2.7.2.4). Catalysed by aspartate kinase: lysC (blr0216).
Step 2: 4-Phospho-L-aspartate => L-Aspartate 4-semialdehyde. L-Aspartate 4-semialdehyde + Orthophosphate + NADP+ <=> 4-Phospho-L-aspartate + NADPH + H+ (R02291, EC 1.2.1.11). Catalysed by aspartate-semialdehyde dehydrogenase: asd (blr4687), asd (bll0501).
Step 3: L-Aspartate 4-semialdehyde <=> L-Homoserine. L-Homoserine + NAD+ <=> L-Aspartate 4-semialdehyde + NADH + H+ (R01773, EC 1.1.1.3). Catalysed by homoserine dehydrogenase: hom (blr4362). Alternatively: L-Homoserine + NADP+ <=> L-Aspartate 4-semialdehyde + NADPH + H+ (R01775, EC 1.1.1.3). Catalysed by homoserine dehydrogenase: hom.
Step 4: L-Homoserine <=> O-Succinyl-L-homoserine. Succinyl-CoA + L-Homoserine <=> CoA + O-Succinyl-L-homoserine (R01777, EC 2.3.1.46). Catalysed by homoserine O-acetyltransferase/O-succinyltransferase: metX (blr1399), bll7862, blr6677; homoserine O-succinyltransferase/O-acetyltransferase: bll0244.
Step 5: O-Succinyl-L-homoserine => L-Cystathionine. Reaction R03260. No gene is listed for this step.
Step 6: From the product of step 3: L-Homoserine => O-Phospho-L-homoserine. Reaction R01771. No gene is listed for this step.
Step 7: O-Phospho-L-homoserine => L-Cystathionine. Reaction R13363. No gene is listed for this step.
Step 8: L-Cystathionine => L-Homocysteine. L-Cystathionine + H2O <=> L-Homocysteine + Ammonia + Pyruvate (R01286, EC 4.4.1.13). Catalysed by cysteine-S-conjugate beta-lyase: metC (bll4445).
Step 9: L-Homocysteine => L-Methionine. 5-Methyltetrahydrofolate + L-Homocysteine <=> Tetrahydrofolate + L-Methionine (R00946, EC 2.1.1.13). Catalysed by 5-methyltetrahydrofolate--homocysteine methyltransferase: metH (bll1418). Alternatively: 5-Methyltetrahydropteroyltri-L-glutamate + L-Homocysteine <=> Tetrahydropteroyltri-L-glutamate + L-Methionine (R04405, EC 2.1.1.14). Catalysed by 5-methyltetrahydropteroyltriglutamate--homocysteine methyltransferase: metE (blr5608), (EC_2.1.1.14) (blr2068).

Methionine degradation (module M00035, partly present)
Step 1: L-Methionine => S-Adenosyl-L-methionine. Orthophosphate + Diphosphate + S-Adenosyl-L-methionine <=> ATP + L-Methionine + H2O (R00177, EC 2.5.1.6). Catalysed by S-adenosylmethionine synthetase: metK (bll5945), mat (bll7989).
Step 2: S-Adenosyl-L-methionine => S-Adenosyl-L-homocysteine. Reaction R04858. No gene is listed for this step.
Step 3: S-Adenosyl-L-homocysteine => L-Homocysteine. S-Adenosyl-L-homocysteine + H2O <=> Adenosine + L-Homocysteine (R00192, EC 3.13.2.1). Catalysed by adenosylhomocysteinase: ahcY (bll5944).
Step 4: L-Serine + L-Homocysteine => L-Cystathionine. Reaction R01290. No gene is listed for this step.

Further reactions
* 5-Methylthio-D-ribose => S-Methyl-5-thio-D-ribose 1-phosphate. ATP + 5-Methylthio-D-ribose <=> ADP + S-Methyl-5-thio-D-ribose 1-phosphate (R04143, EC 2.7.1.100). Catalysed by 5-methylthioribose kinase: bll4898.
* 5'-Methylthioadenosine => S-Methyl-5-thio-D-ribose 1-phosphate. 5'-Methylthioadenosine + Orthophosphate <=> Adenine + S-Methyl-5-thio-D-ribose 1-phosphate (R01402, EC 2.4.2.28). Catalysed by 5'-methylthioadenosine phosphorylase: blr0960; purine-nucleoside/S-methyl-5'-thioadenosine phosphorylase / adenosine deaminase: blr7446.
* S-Methyl-5-thio-D-ribose 1-phosphate <=> S-Methyl-5-thio-D-ribulose 1-phosphate (R04420, EC 5.3.1.23). Catalysed by methylthioribose-1-phosphate isomerase: blr0961.
* L-Methionine => Methanethiol. L-Methionine + H2O <=> Methanethiol + Ammonia + 2-Oxobutanoate (R00654, EC 4.4.1.11). Catalysed by methionine-gamma-lyase: mdeA (bll5911).
* Methanethiol => L-Methionine. O-Acetyl-L-homoserine + Methanethiol <=> L-Methionine + Acetate (R00651, EC 2.5.1.49). Catalysed by O-acetylhomoserine (thiol)-lyase: cysD (bll0245), cysD (bll1235), cysD (bll6281), blr2078, blr2079, cysD (blr4967).
* L-Homoserine => O-Acetyl-L-homoserine. Acetyl-CoA + L-Homoserine <=> CoA + O-Acetyl-L-homoserine (R01776, EC 2.3.1.31). Catalysed by homoserine O-acetyltransferase/O-succinyltransferase: metX, bll7862, blr6677; homoserine O-succinyltransferase/O-acetyltransferase: bll0244.
* O-Acetyl-L-homoserine => L-Homocysteine. O-Acetyl-L-homoserine + Hydrogen sulfide <=> L-Homocysteine + Acetate (R01287, EC 2.5.1.49). Catalysed by O-acetylhomoserine (thiol)-lyase: cysD, blr2078, blr2079.
* O-Acetyl-L-homoserine => L-Homocysteine. O-Acetyl-L-homoserine + Thiosulfate + Thioredoxin + H+ <=> L-Homocysteine + Sulfite + Thioredoxin disulfide + Acetate (R02026). Catalysed by O-acetylhomoserine (thiol)-lyase: cysD, blr2078, blr2079.
* 2-Oxobutanoate <=> (S)-2-Aminobutanoate. (S)-2-Aminobutanoate + 2-Oxoglutarate <=> 2-Oxobutanoate + L-Glutamate (R10991, EC 2.6.1.42). Catalysed by branched-chain amino acid aminotransferase: bll7459, ilvE (bll0229), ilvE (bll6278).
* (S)-2-Aminobutanoate => gamma-L-Glutamyl-L-2-aminobutyrate. ATP + L-Glutamate + (S)-2-Aminobutanoate <=> ADP + Orthophosphate + gamma-L-Glutamyl-L-2-aminobutyrate (R10993, EC 6.3.2.2). Catalysed by glutamate---cysteine ligase: gshA (blr1164).
* gamma-L-Glutamyl-L-2-aminobutyrate => Ophthalmate. ATP + gamma-L-Glutamyl-L-2-aminobutyrate + Glycine <=> ADP + Orthophosphate + Ophthalmate (R10994, EC 6.3.2.3). Catalysed by glutathione synthase: gshB (bll0668).
* O-Succinyl-L-homoserine => L-Homocysteine. O-Succinyl-L-homoserine + Hydrogen sulfide <=> L-Homocysteine + Succinate (R01288, EC 2.5.1.-). Catalysed by O-succinylhomoserine sulfhydrylase: metZ (bll1105).
* L-Cysteine <=> Pyruvate. L-Cysteine + H2O <=> Hydrogen sulfide + Pyruvate + Ammonia (R00782, EC 4.4.1.13). Catalysed by cysteine-S-conjugate beta-lyase: metC.
* 3-Sulfino-L-alanine <=> L-Alanine + Sulfur dioxide (R00863, EC 4.1.1.12). Catalysed by aspartate 4-decarboxylase: blr3477.
* 3-Sulfino-L-alanine => 3-Sulfinylpyruvate. 3-Sulfino-L-alanine + 2-Oxoglutarate <=> 3-Sulfinylpyruvate + L-Glutamate (R02619, EC 2.6.1.1). Catalysed by aspartate aminotransferase: aatA (blr3627), aatA (bll7416), aatB (blr3619).
* Mercaptopyruvate => Pyruvate. Mercaptopyruvate + Thioredoxin <=> Hydrogen sulfide + Pyruvate + Thioredoxin disulfide (R03105, EC 2.8.1.2). Catalysed by thiosulfate/3-mercaptopyruvate sulfurtransferase: bll6690, bll5736, blr2556.
* L-Cysteine <=> Mercaptopyruvate. L-Cysteine + 2-Oxoglutarate <=> Mercaptopyruvate + Glutamate (R00896, EC 2.6.1.1). Catalysed by aspartate aminotransferase: aatA, aatB.
* L-Cysteate <=> 3-Sulfopyruvate. L-Cysteate + 2-Oxoglutarate <=> 3-Sulfopyruvate + L-Glutamate (R02433, EC 2.6.1.1). Catalysed by aspartate aminotransferase: aatA, aatB.
* L-Cystine => Thiocysteine. L-Cystine + H2O <=> Pyruvate + Ammonia + Thiocysteine (R02408, EC 4.4.1.13). Catalysed by cysteine-S-conjugate beta-lyase: metC.
* O-Phospho-L-serine <=> 3-Phosphonooxypyruvate. O-Phospho-L-serine + 2-Oxoglutarate <=> 3-Phosphonooxypyruvate + L-Glutamate (R04173, EC 2.6.1.52). Catalysed by phosphoserine aminotransferase: serC (bll7402).
* 3-Phosphonooxypyruvate <=> 3-Phospho-D-glycerate. 3-Phospho-D-glycerate + NAD+ <=> 3-Phosphonooxypyruvate + NADH + H+ (R01513, EC 1.1.1.95). Catalysed by D-3-phosphoglycerate dehydrogenase / 2-oxoglutarate reductase: serA (bll7401), blr3173, bll7965, bll6549, blr7063, bll2918, blr4558, bll6814.
* O-Phospho-L-serine => L-Cysteine. O-Phospho-L-serine + Hydrogen sulfide <=> L-Cysteine + Orthophosphate (R07274, EC 2.5.1.47). Catalysed by cysteine synthase: bll0236, cysK.
* 1-Aminocyclopropane-1-carboxylate => 2-Oxobutanoate. 1-Aminocyclopropane-1-carboxylate + H2O <=> 2-Oxobutanoate + Ammonia (R00997, EC 3.5.99.7). Catalysed by 1-aminocyclopropane-1-carboxylate deaminase: blr0241.
* (2R)-3-Sulfolactate <=> 3-Sulfopyruvate. (2R)-3-Sulfolactate + NAD+ <=> 3-Sulfopyruvate + NADH + H+ (R07136, EC 1.1.1.37). Catalysed by malate dehydrogenase: mdh (bll0456).

Modules complete in this genome
* Cysteine biosynthesis, serine => cysteine (M00021)
